MapMan bin: Secondary metabolism > terpenoids > methylerythritol phosphate (MEP) pathway > 4-diphosphocytidyl-2-C-methyl-D-erythritol synthase
Species: Sequoiadendron giganteum
Database: MapMan bin assignment (PLAZA 5.0)
Identifier: 9.1.2.4
Parent bin: Secondary metabolism > terpenoids > methylerythritol phosphate (MEP) pathway

Genes assigned to this bin (1):
- SEGI_39309
